Organism: Micromonospora carbonacea. Proteins placed by automatic annotation (unreviewed entries).

Sub-pathway: (S)-malate from isocitrate
Step 2 of 2: malate synthase (EC 2.3.3.9). Genes: GA0070563_102342 (A0A1C4VK49)
  glyoxylate + acetyl-CoA + H2O = (S)-malate + CoA + H(+) [RHEA:18181]

Pathway: glyoxylate cycle (carbohydrate metabolism) in Micromonospora carbonacea.
